EMBL GEMs Geoalkalibacter ferrihydriticus DSM 17813: Murein Biosynthesis
Organism: Geoalkalibacter ferrihydriticus DSM 17813
10 reactions and 4 genes.
The model file names no subsystems; reactions are grouped by the subsystem or pathway that their identifiers have in BiGG, VMH, KEGG or MetaCyc, so a group may be only a fragment of its pathway.

- N-Acetyl-D-mannosamine + H2O + Phosphoenolpyruvate → N-Acetylneuraminate + Phosphate in the cytosol. N-Acetylneuraminate pyruvate-lyase (EC 2.5.1.56), encoded by WP_040100843.1.
- H2O + Two linked disacharide pentapeptide and tripeptide murein units (uncrosslinked, middle of chain) → D-Alanine + Two linked disacharide tetrapeptide and tripeptide murein units (uncrosslinked, middle of chain) in the periplasm. Murein D,D-carboxypeptidase (murein5p3p) (periplasm) (EC 3.4.16.4), no gene assigned.
- 2 Undecaprenyl-diphospho-N-acetylmuramoyl-(N-acetylglucosamine)-L-ala-D-glu-meso-2,6-diaminopimeloyl-D-ala-D-ala [cytosol] → 2 H+ [cytosol] + 2 Undecaprenyl diphosphate [cytosol] + Two linked disacharide pentapeptide murein units (uncrosslinked, middle of chain) [periplasm]. Murein polymerizing transglycosylase, encoded by WP_040097300.1 or WP_052445968.1.
- Two linked disacharide pentapeptide murein units (uncrosslinked, middle of chain) → D-Alanine + Two disacharide linked murein units, pentapeptide crosslinked tetrapeptide (A2pm->D-ala) (middle of chain) in the periplasm. Murein crosslinking transpeptidase 1A:(A2pm->D-ala) (periplasm), encoded by WP_040097831.1.
- H2O + Two disacharide linked murein units, pentapeptide crosslinked tetrapeptide (A2pm->D-ala) (middle of chain) → D-Alanine + Two disacharide linked murein units, tetrapeptide corsslinked tetrapeptide (A2pm->D-ala) (middle of chain) in the periplasm. Murein D,D-carboxypeptidase (murein5px4p) (periplasm) (EC 3.4.16.4), no gene assigned.
- Two linked disacharide pentapeptide murein units (uncrosslinked, middle of chain) → D-Alanyl-D-alanine + Two disacharide linked murein units, pentapeptide corsslinked tripeptide (A2pm->A2pm) (middle of chain) in the periplasm. Murein crosslinking transpeptidase 1B:(A2pm->A2pm) (periplasm), encoded by WP_040097831.1.
- H2O + Two disacharide linked murein units, pentapeptide corsslinked tripeptide (A2pm->A2pm) (middle of chain) → D-Alanyl-D-alanine + Two disacharide linked murein units, tripeptide crosslinked tripeptide (A2pm->A2pm) (middle of chain) in the periplasm. Murein L,D-carboxypeptidase (murein5px3p) (periplasm) (EC 3.4.17.13), no gene assigned.
- Undecaprenyl-diphospho-N-acetylmuramoyl-(N-acetylglucosamine)-L-ala-D-glu-meso-2,6-diaminopimeloyl-D-ala-D-ala [cytosol] + Two linked disacharide pentapeptide murein units (uncrosslinked, middle of chain) [periplasm] → H+ [cytosol] + Undecaprenyl diphosphate [cytosol] + Three linked disacharide pentapeptide murein units (uncrosslinked, middle of chain) [periplasm]. Murein polymerizing transglycosylase 2 (three linked units), no gene assigned.
- Three linked disacharide pentapeptide murein units (uncrosslinked, middle of chain) → 2 D-Alanine + Three disacharide linked murein units (pentapeptide crosslinked tetrapeptide (A2pm->D-ala) tetrapeptide corsslinked tetrapeptide (A2pm->D-ala)) (middle of chain) in the periplasm. Murein crosslinking transpeptidase 1A:(A2pm->D-ala) (periplasm), encoded by WP_040097831.1.
- H2O + Three disacharide linked murein units (pentapeptide crosslinked tetrapeptide (A2pm->D-ala) tetrapeptide corsslinked tetrapeptide (A2pm->D-ala)) (middle of chain) → D-Alanine + Three disacharide linked murein units (tetrapeptide crosslinked tetrapeptide (A2pm->D-ala) & tetrapeptide corsslinked tetrapeptide (A2pm->D-ala)) (middle of chain) in the periplasm. Murein D,D-carboxypeptidase (murein5px4px4p) (periplasm) (EC 3.4.16.4), no gene assigned.

Genes: WP_040100843.1, WP_040097831.1, WP_040097300.1, WP_052445968.1